superpathway of guanosine nucleotides de novo biosynthesis I

Organism: Quercus lobata
Source: ValleyoakCyc enzyme list, placed on PMN pathways by enzyme name (computationally predicted pathway/genome database)

Steps:
[guanosine ribonucleotides de novo biosynthesis]
1. IMP + H2O + NAD+ <=> XMP + NADH + H+ (EC 1.1.1.205; IMP-DEHYDROG-RXN)
   enzyme: inosine 5'-monophosphate dehydrogenase, encoded by QL04P093622, QL08P009748
2. XMP + H2O + L-glutamine + ATP => 2 H+ + L-glutamate + GMP + diphosphate + AMP (EC 6.3.5.2; GMP-SYN-GLUT-RXN)
   enzyme: xanthosine-5'-phosphate:L-glutamine amido-ligase (AMP-forming), encoded by QL09P052209, QL12P032840
3. ATP + GMP <=> ADP + GDP (EC 2.7.4.8; GUANYL-KIN-RXN)
   enzyme: guanylate kinase, encoded by QL06P005861, QL07P021104
4. ATP + GDP => ADP + GTP (EC 2.7.4.6; GDPKIN-RXN)
   no enzyme is linked to this step in the database
[guanosine deoxyribonucleotides de novo biosynthesis I]
5. GDP + a reduced thioredoxin => dGDP + an oxidized thioredoxin + H2O (EC 1.17.4.1; GDPREDUCT-RXN)
   enzyme: ribonucleoside-diphosphate reductase, encoded by QL06P005493, QL06P005505, QL06P031282, QL02P071314
6. ATP + dGDP => ADP + dGTP (EC 2.7.4.6; DGDPKIN-RXN)
   no enzyme is linked to this step in the database

Genes (10): QL04P093622, QL08P009748, QL09P052209, QL12P032840, QL06P005861, QL07P021104, RNR2A, QL06P005505, RNR1, TSO2

Identifier: PWY-7228
Pathway class: Purine Nucleotide De Novo Biosynthesis
Sub-pathways: guanosine deoxyribonucleotides de novo biosynthesis I; guanosine ribonucleotides de novo biosynthesis
Linked pathways: IMP -> Inosine-5'-phosphate Biosynthesis
Evidence in the reference record: computational
